Selenocysteinyl-tRNA(Sec) biosynthesis in Ramlibacter pinisoli

Class: Aminoacyl-tRNA biosynthesis. Proteins placed by automatic annotation (unreviewed entries).

Sub-pathway: L-seryl-tRNA(Sec) from L-serine and tRNA(Sec)
Step 1 of 1: serine--tRNA ligase (EC 6.1.1.11). Genes: serS (GON04_22940, A0A6N8J217)
  tRNA(Ser) + L-serine + ATP = L-seryl-tRNA(Ser) + AMP + diphosphate + H(+) [RHEA:12292]
  tRNA(Sec) + L-serine + ATP = L-seryl-tRNA(Sec) + AMP + diphosphate + H(+) [RHEA:42580]
